Pathway: Pentose phosphate pathway - Theobroma cacao (cacao)
KEGG pathway tcc00030
Organism: Theobroma cacao (cacao) (Eukaryotes > Plants > Eudicots > Mallow family)
The steps and any description are KEGG's general ones. This genome's genes are matched to them by orthology.
Class: Metabolism > Carbohydrate metabolism

The pentose phosphate pathway is a process of glucose turnover that produces NADPH as reducing equivalents and pentoses as essential parts of nucleotides. There are two different phases in the pathway. One is irreversible oxidative phase in which glucose-6P is converted to ribulose-5P by oxidative decarboxylation, and NADPH is generated. The other is reversible non-oxidative phase in which phosphorylated sugars are interconverted to generate xylulose-5P, ribulose-5P, and ribose-5P. Phosphoribosyl pyrophosphate (PRPP) formed from ribose-5P is an activated compound used in the biosynthesis of histidine and purine/pyrimidine nucleotides. This pathway map also shows the Entner-Doudoroff pathway where 6-P-gluconate is dehydrated and then cleaved into pyruvate and glyceraldehyde-3P.

## Pentose phosphate pathway (Pentose phosphate cycle) (module M00004, complete in this genome)
Step 1: beta-D-Glucose 6-phosphate => D-Glucono-1,5-lactone 6-phosphate. beta-D-Glucose 6-phosphate + NADP+ <=> D-Glucono-1,5-lactone 6-phosphate + NADPH + H+ (R02736, EC 1.1.1.363, 1.1.1.49). Catalysed by glucose-6-phosphate 1-dehydrogenase: G6PD4 (18600614), 18600930, G6PD2 (18608929), G6PD1 (18612476). Alternatively: beta-D-Glucose 6-phosphate + NAD+ <=> D-Glucono-1,5-lactone 6-phosphate + NADH + H+ (R10907, EC 1.1.1.363). Catalysed by glucose-6-phosphate 1-dehydrogenase: G6PD4, 18600930, G6PD2, G6PD1.
Step 2: D-Glucono-1,5-lactone 6-phosphate => 6-Phospho-D-gluconate. D-Glucono-1,5-lactone 6-phosphate + H2O <=> 6-Phospho-D-gluconate (R02035, EC 3.1.1.31). Catalysed by 6-phosphogluconolactonase: 18592261, 18605834, PGL1 (18610229).
Step 3: 6-Phospho-D-gluconate => D-Ribulose 5-phosphate. 6-Phospho-D-gluconate + NADP+ <=> D-Ribulose 5-phosphate + CO2 + NADPH + H+ (R01528, EC 1.1.1.44). Catalysed by 6-phosphogluconate dehydrogenase: 18601816, 18601820, 18606635, 18610129. Alternatively: 6-Phospho-D-gluconate + NAD+ <=> D-Ribulose 5-phosphate + CO2 + NADH + H+ (R10221, EC 1.1.1.343). Catalysed by 6-phosphogluconate dehydrogenase: 18601816, 18601820, 18606635, 18610129.
Step 4: D-Ribulose 5-phosphate <=> D-Xylulose 5-phosphate (R01529, EC 5.1.3.1). Catalysed by ribulose-phosphate 3-epimerase: 18600986, RPE (18604742).
Step 5: From the product of step 3: D-Ribulose 5-phosphate <=> D-Ribose 5-phosphate. D-Ribose 5-phosphate <=> D-Ribulose 5-phosphate (R01056, EC 5.3.1.6). Catalysed by ribose 5-phosphate isomerase A: 18595103, EMB3119 (18600222), 18609737.
Step 6: D-Ribose 5-phosphate + D-Xylulose 5-phosphate <=> Sedoheptulose 7-phosphate + D-Glyceraldehyde 3-phosphate. Sedoheptulose 7-phosphate + D-Glyceraldehyde 3-phosphate <=> D-Ribose 5-phosphate + D-Xylulose 5-phosphate (R01641, EC 2.2.1.1). Catalysed by transketolase: 18614321.
Step 7: Sedoheptulose 7-phosphate + D-Glyceraldehyde 3-phosphate <=> D-Erythrose 4-phosphate + D-Fructose 6-phosphate (R08575, EC 2.2.1.2). Catalysed by transaldolase: 18606312, TRA2 (18608825).
Step 8: D-Erythrose 4-phosphate + D-Xylulose 5-phosphate <=> D-Fructose 6-phosphate + D-Glyceraldehyde 3-phosphate. D-Fructose 6-phosphate + D-Glyceraldehyde 3-phosphate <=> D-Erythrose 4-phosphate + D-Xylulose 5-phosphate (R01067, EC 2.2.1.1). Catalysed by transketolase: 18614321.
Step 9: D-Fructose 6-phosphate <=> alpha-D-Glucose 6-phosphate. alpha-D-Glucose 6-phosphate <=> D-Fructose 6-phosphate (R13199, EC 5.3.1.9). Catalysed by glucose-6-phosphate isomerase: 18591368, PGI1 (18591788).
Step 10: alpha-D-Glucose 6-phosphate <=> beta-D-Glucose 6-phosphate (R02739, EC 5.3.1.9). Catalysed by glucose-6-phosphate isomerase: 18591368, PGI1.

## Further reactions
* D-Fructose 6-phosphate => D-Fructose 1,6-bisphosphate. ATP + D-Fructose 6-phosphate <=> ADP + D-Fructose 1,6-bisphosphate (R00756, EC 2.7.1.11). Catalysed by 6-phosphofructokinase 1: PFK6 (18588012), 18588475, 18596042, PFK2 (18597365), PFK4 (18605293), PFK5 (18611481).
* D-Fructose 1,6-bisphosphate <=> D-Glyceraldehyde 3-phosphate. D-Fructose 1,6-bisphosphate <=> Glycerone phosphate + D-Glyceraldehyde 3-phosphate (R01068, EC 4.1.2.13). Catalysed by fructose-bisphosphate aldolase, class I: 18593221, 18598162, FBA1 (18607690), PDE345 (18609074), 18610808.
* D-Ribose 5-phosphate <=> 5-Phospho-alpha-D-ribose 1-diphosphate. ATP + D-Ribose 5-phosphate <=> AMP + 5-Phospho-alpha-D-ribose 1-diphosphate (R01049, EC 2.7.6.1). Catalysed by ribose-phosphate pyrophosphokinase: 18585706, PRS2 (18606090).
* D-Glyceraldehyde 3-phosphate => 3-Phospho-D-glycerate. D-Glyceraldehyde 3-phosphate + NADP+ + H2O <=> 3-Phospho-D-glycerate + NADPH + H+ (R01058, EC 1.2.1.9). Catalysed by glyceraldehyde-3-phosphate dehydrogenase (NADP+): 18587717, ALDH11A3 (18587864).
* D-Fructose 6-phosphate <=> D-Fructose 1,6-bisphosphate. Diphosphate + D-Fructose 6-phosphate <=> Orthophosphate + D-Fructose 1,6-bisphosphate (R00764, EC 2.7.1.90). Catalysed by diphosphate-dependent phosphofructokinase: 18592071, 18597231, 18612342.
* D-Fructose 1,6-bisphosphate => D-Fructose 6-phosphate. D-Fructose 1,6-bisphosphate + H2O <=> D-Fructose 6-phosphate + Orthophosphate (R00762, EC 3.1.3.11). Catalysed by fructose-1,6-bisphosphatase I: FBP (18592577), 18597627, 18607389, 18608197.
* alpha-D-Glucose 6-phosphate <=> beta-D-Fructose 6-phosphate (R02740, EC 5.3.1.9). Catalysed by glucose-6-phosphate isomerase: 18591368, PGI1.
* D-Gluconic acid => 6-Phospho-D-gluconate. ATP + D-Gluconic acid <=> ADP + 6-Phospho-D-gluconate (R01737, EC 2.7.1.12). Catalysed by gluconokinase: LOC18600678 (18600678).
* D-Ribose <=> D-Ribose 5-phosphate. ATP + D-Ribose <=> ADP + D-Ribose 5-phosphate (R01051, EC 2.7.1.15). Catalysed by ribokinase: 18594545.
* alpha-D-Ribose 1-phosphate <=> D-Ribose 5-phosphate (R01057, EC 5.4.2.2). Catalysed by phosphoglucomutase: PGM (18605458), LOC18609836 (18609836).
* Deoxyribose <=> 2-Deoxy-D-ribose 5-phosphate. 2-Deoxy-D-ribose 5-phosphate + ADP <=> Deoxyribose + ATP (R02750, EC 2.7.1.15). Catalysed by ribokinase: 18594545.

## Compounds on the reference map, across all species
Pyruvate; D-Glucose; D-Fructose 6-phosphate; D-Ribose 5-phosphate; D-Glyceraldehyde 3-phosphate; 5-Phospho-alpha-D-ribose 1-diphosphate; D-Ribose; 3-Phospho-D-glycerate; D-Glucono-1,5-lactone; D-Ribulose 5-phosphate; 2-Dehydro-3-deoxy-D-gluconate; beta-D-Glucose; D-Xylulose 5-phosphate; D-Gluconic acid; D-Glycerate; D-Erythrose 4-phosphate; 6-Phospho-D-gluconate; D-Fructose 1,6-bisphosphate; D-Glyceraldehyde; alpha-D-Ribose 1-phosphate; 2-Phospho-D-glycerate; alpha-D-Glucose 6-phosphate; 2-Deoxy-D-ribose 1-phosphate; 2-Deoxy-D-ribose 5-phosphate; D-Ribose 1,5-bisphosphate; beta-D-Glucose 6-phosphate; D-Ribulose 1,5-bisphosphate; 6-Phospho-2-dehydro-D-gluconate; D-Glucono-1,5-lactone 6-phosphate; Deoxyribose; Sedoheptulose; 2-Amino-2-deoxy-D-gluconate; 2-Dehydro-3-deoxy-6-phospho-D-gluconate; Sedoheptulose 7-phosphate; D-arabino-Hex-3-ulose 6-phosphate; 2-Keto-D-gluconic acid; D-Glucosaminate-6-phosphate

## Modules complete in this genome
* Pentose phosphate pathway (Pentose phosphate cycle) (M00004)
* PRPP biosynthesis, ribose-5P => PRPP (M00005)
* Pentose phosphate pathway, oxidative phase, glucose-6P => ribulose-5P (M00006)
* Pentose phosphate pathway, non-oxidative phase, fructose-6P => ribose-5P (M00007)

## Related pathways
* Glycolysis / Gluconeogenesis; Pentose and glucuronate interconversions; Galactose metabolism; Purine metabolism; Pyrimidine metabolism; Histidine metabolism; Glyoxylate and dicarboxylate metabolism; Vitamin B6 metabolism
